Meiosis - yeast in Yarrowia lipolytica CLIB122
Subsystem of eciYali_batch (ecModels, model), a genome-scale metabolic model of Yarrowia lipolytica CLIB122. It holds 5 reactions and 4 genes.

reaction | equation | compartment | EC | gene rule | PMID
D-fructose transport | D-fructose [extracellular] + H+ [extracellular] -> D-fructose [cytoplasm] + H+ [cytoplasm] | several | - | YALI0F19184g | -
D-galactose transport | D-galactose [extracellular] + H+ [extracellular] -> D-galactose [cytoplasm] + H+ [cytoplasm] | several | - | YALI0F19184g | -
D-mannose transport | D-mannose [extracellular] + H+ [extracellular] -> D-mannose [cytoplasm] + H+ [cytoplasm] | several | - | YALI0F19184g | -
glucose transport | D-glucose [extracellular] -> D-glucose [cytoplasm] | several | - | YALI0A14212g or YALI0B00396g or YALI0F19184g | -
adenylate cyclase (No1) | ATP + 8.1699e-06 prot_Q6CE40 -> 3',5'-cyclic AMP + diphosphate | cytoplasm | - | YALI0B18759g | -